Pathway: Pyruvate metabolism - Mageeibacillus indolicus
KEGG pathway clo00620
Organism: Mageeibacillus indolicus (Prokaryotes > Bacteria > Clostridia > Mageeibacillus)
Projected from a reference pathway through KEGG orthologs, so not all of it need apply to this organism.
Class: Metabolism > Carbohydrate metabolism

Phosphate acetyltransferase-acetate kinase pathway, acetyl-CoA => acetate (module M00579, complete in this genome)
1. Acetyl-CoA <=> Acetyl phosphate. Acetyl-CoA + Orthophosphate <=> CoA + Acetyl phosphate (R00230, EC 2.3.1.8). Catalysed by phosphate acetyltransferase: pta (HMPREF0868_1317).
2. Acetyl phosphate <=> Acetate. ATP + Acetate <=> ADP + Acetyl phosphate (R00315, EC 2.7.2.1). Catalysed by acetate kinase: ackA (HMPREF0868_1316).

Further reactions
Pyruvate <=> Acetyl-CoA. 2 Reduced ferredoxin + Acetyl-CoA + CO2 + 2 H+ <=> 2 Oxidized ferredoxin + Pyruvate + CoA (R01196, EC 1.2.7.1). Catalysed by pyruvate-ferredoxin/flavodoxin oxidoreductase: nifJ (HMPREF0868_0613).
Pyruvate <=> Acetyl-CoA. Pyruvate + CoA + Oxidized flavodoxin <=> Acetyl-CoA + CO2 + Reduced flavodoxin (R10866, EC 1.2.8.1). Catalysed by pyruvate-ferredoxin/flavodoxin oxidoreductase: nifJ.
Pyruvate <=> Phosphoenolpyruvate. ATP + Pyruvate + Orthophosphate <=> AMP + Phosphoenolpyruvate + Diphosphate (R00206, EC 2.7.9.1). Catalysed by pyruvate, orthophosphate dikinase: ppdK (HMPREF0868_1481).
Phosphoenolpyruvate => Pyruvate. ATP + Pyruvate <=> ADP + Phosphoenolpyruvate (R00200, EC 2.7.1.40). Catalysed by pyruvate kinase: pyk (HMPREF0868_0757).
Acetyl-CoA + Formate <=> Pyruvate. Acetyl-CoA + Formate <=> CoA + Pyruvate (R00212, EC 2.3.1.54). Catalysed by formate C-acetyltransferase: pflB (HMPREF0868_0894).
(S)-Malate <=> Pyruvate. (S)-Malate + NAD+ <=> Pyruvate + CO2 + NADH + H+ (R00214, EC 1.1.1.38). Catalysed by malate dehydrogenase (oxaloacetate-decarboxylating): HMPREF0868_0752.
Phosphoenolpyruvate => Pyruvate. Nucleoside triphosphate + Pyruvate <=> NDP + Phosphoenolpyruvate (R02320, EC 2.7.1.40). Catalysed by pyruvate kinase: pyk.
(S)-Malate <=> Fumarate. (S)-Malate <=> Fumarate + H2O (R01082, EC 4.2.1.2). Catalysed by fumarate hydratase, class II: fumC (HMPREF0868_0385).
(S)-Lactate <=> Pyruvate. (S)-Lactate + NAD+ <=> Pyruvate + NADH + H+ (R00703, EC 1.1.1.27). Catalysed by L-lactate dehydrogenase: HMPREF0868_0218.
(S)-Lactate <=> (R)-Lactate (R01450, EC 5.1.2.1). Catalysed by lactate racemase: HMPREF0868_1179, HMPREF0868_0017.
Acetaldehyde <=> Acetyl-CoA. Acetaldehyde + CoA + NAD+ <=> Acetyl-CoA + NADH + H+ (R00228, EC 1.2.1.10). Catalysed by acetaldehyde dehydrogenase / alcohol dehydrogenase: HMPREF0868_0538.
Ethanol <=> Acetaldehyde. Ethanol + NAD+ <=> Acetaldehyde + NADH + H+ (R00754, EC 1.1.1.1). Catalysed by acetaldehyde dehydrogenase / alcohol dehydrogenase: HMPREF0868_0538.
(R)-S-Lactoylglutathione => (R)-Lactate. (R)-S-Lactoylglutathione + H2O <=> Glutathione + (R)-Lactate (R01736, EC 3.1.2.6). Catalysed by hydroxyacylglutathione hydrolase: HMPREF0868_0480.

Modules complete in this genome
Phosphate acetyltransferase-acetate kinase pathway, acetyl-CoA => acetate (M00579)
Pyruvate oxidation, pyruvate => acetyl-CoA (M00307)
